# Protein homeostasis > proteolysis > serine-type peptidase activities > S8-class protease (subtilisin) families

Organism: Micromonas commoda
Source: MapMan bin assignment (PLAZA 5.0)

Protein homeostasis > proteolysis > serine-type peptidase activities > S8-class protease (subtilisin) families > protease (SBT6.1) (1):
MCO08G100

Identifier: 19.4.2.1
Parent bin: Protein homeostasis > proteolysis > serine-type peptidase activities
Child terms with annotated genes: Protein homeostasis > proteolysis > serine-type peptidase activities > S8-class protease (subtilisin) families > protease (SBT6.1) (1)
